Casein kinase I isoform epsilon (Casein kinase I isoform delta, Csnk1d, UniProt Q06486)

Organism: Rattus norvegicus
EC: 2.7.11.1, 2.7.11.26

Regulation:
[Casein kinase I isoform epsilon:Phosphate] activates (+) [Period circadian protein homolog 1:Phosphate]

Function:
Essential serine/threonine-protein kinase that regulates diverse cellular growth and survival processes including Wnt signaling, DNA repair and circadian rhythms. It can phosphorylate a large number of proteins. Casein kinases are operationally defined by their preferential utilization of acidic proteins such as caseins as substrates. Phosphorylates connexin-43/GJA1, MAP1A, SNAPIN, MAPT/TAU, TOP2A, DCK, HIF1A, EIF6, p53/TP53, DVL2, DVL3, ESR1, AIB1/NCOA3, DNMT1, PKD2, YAP1, PER1 and PER2. Central component of the circadian clock. In balance with PP1, determines the circadian period length through the regulation of the speed and rhythmicity of PER1 and PER2 phosphorylation. Controls PER1 and PER2 nuclear transport and degradation. YAP1 phosphorylation promotes its SCF(beta-TRCP) E3 ubiquitin ligase-mediated ubiquitination and subsequent degradation. DNMT1 phosphorylation reduces its DNA-binding activity. Phosphorylation of ESR1 and AIB1/NCOA3 stimulates their activity and coactivation. Phosphorylation of DVL2 and DVL3 regulates WNT3A signaling pathway that controls neurite outgrowth. EIF6 phosphorylation promotes its nuclear export. Triggers down-regulation of dopamine receptors in the forebrain. Activates DCK in vitro by phosphorylation. TOP2A phosphorylation favors DNA cleavable complex formation. May regulate the formation of the mitotic spindle apparatus in extravillous trophoblast. Modulates connexin-43/GJA1 gap junction assembly by phosphorylation. Probably involved in lymphocyte physiology. Regulates fast synaptic transmission mediated by glutamate (By similarity).